sulfate reduction I (assimilatory)

Organism: Pseudomonas fluorescens SBW25
Source: PFLU216595Cyc 22.5 (computationally predicted pathway/genome database)

Identifier: SO4ASSIM-PWY
Pathway class: Assimilatory Sulfate Reduction
Part of: superpathway of L-methionine biosynthesis (by sulfhydrylation); superpathway of sulfate assimilation and cysteine biosynthesis
Sub-pathways: sulfate activation for sulfonation
Linked pathways: hydrogen sulfide -> L-homocysteine biosynthesis -> L-cysteine biosynthesis I
Evidence: computational

Reactions in order:
[sulfate activation for sulfonation]
1. H+ + sulfate + ATP => adenosine 5'-phosphosulfate + diphosphate (EC 2.7.7.4; SULFATE-ADENYLYLTRANS-RXN)
   enzyme: sulfate adenylyltransferase subunit 2, encoded by PFLU_RS03765
   enzyme: bifunctional sulfate adenylyltransferase subunit 1/adenylylsulfate kinase, encoded by PFLU_RS03770
   enzyme: sulfurylase, encoded by PFLU_RS22650
2. adenosine 5'-phosphosulfate + ATP => H+ + 3'-phosphoadenylyl-sulfate + ADP (EC 2.7.1.25; ADENYLYLSULFKIN-RXN)
   enzyme: bifunctional sulfate adenylyltransferase subunit 1/adenylylsulfate kinase, encoded by PFLU_RS03770
   enzyme: adenylyl-sulfate kinase, encoded by PFLU_RS17340, cysC (PFLU_RS10330)
3. 3'-phosphoadenylyl-sulfate + a reduced thioredoxin => adenosine 3',5'-bisphosphate + sulfite + an oxidized thioredoxin + 2 H+ (EC 1.8.4.8; 1.8.4.8-RXN)
   enzyme: phosphoadenosine phosphosulfate reductase, encoded by PFLU_RS22740
4. 5 H+ + sulfite + 3 NADPH => 3 H2O + 3 NADP+ + hydrogen sulfide (EC 1.8.1.2; SULFITE-REDUCT-RXN)
   no enzyme is linked to this step in the database

Genes (6): PFLU_RS03765, PFLU_RS03770, PFLU_RS22650, PFLU_RS17340, cysC, PFLU_RS22740
